Atrazine degradation - Gilvimarinus japonicus
KEGG pathway gjp00791
Organism: Gilvimarinus japonicus (Prokaryotes > Bacteria > other Gammaproteobacteria > Gilvimarinus)
Projected from a reference pathway through KEGG orthologs, so not all of it need apply to this organism.
Only part of this genome's gene assignments is listed here.
Class: Metabolism > Xenobiotics biodegradation and metabolism

## Reactions
- Urea => CO2. Urea + H2O <=> CO2 + 2 Ammonia (R00131, EC 3.5.1.5). Catalysed by urease subunit alpha: ureC (R50076_23700).
- Urea-1-carboxylate => CO2. Urea-1-carboxylate + H2O <=> 2 CO2 + 2 Ammonia (R00005, EC 3.5.1.54). Catalysed by allophanate hydrolase: atzF (R50076_10490).
- Urea => HCO3-. Urea + 2 H2O <=> HCO3- + 2 Ammonia (R13420, EC 3.5.1.5). Catalysed by urease subunit alpha: ureC.
